Nucleotide salvage pathway in Dorea longicatena ERR1204063
Subsystem of AGORA2 Dorea longicatena ERR1204063, a genome-scale metabolic model of Dorea longicatena ERR1204063, version 2.01. It holds 4 reactions and 3 genes.

1. Adenine Phosphoribosyltransferase (ADPT), EC 2.4.2.7, 2.4.2.8
   Adenine + 5-Phospho-alpha-D-ribose 1-diphosphate -> AMP + Diphosphate  (cytosol)
   Genes: ERR1204063.contigs.RAST.CDS.562

2. Guanine Phosphoribosyltransferase (GUAPRT), EC 2.4.2.22, 2.4.2.7, 2.4.2.8
   Guanine + 5-Phospho-alpha-D-ribose 1-diphosphate -> GMP + Diphosphate  (cytosol)
   Genes: ERR1204063.contigs.RAST.CDS.1187

3. Hypoxanthine Phosphoribosyltransferase (Hypoxanthine) (HXPRT), EC 2.4.2.8
   Hypoxanthine + 5-Phospho-alpha-D-ribose 1-diphosphate -> IMP + Diphosphate  (cytosol)
   Genes: ERR1204063.contigs.RAST.CDS.1187

4. uracil phosphoribosyltransferase (UPPRT), EC 2.4.2.9
   5-Phospho-alpha-D-ribose 1-diphosphate + uracil -> Diphosphate + UMP  (cytosol)
   Genes: unknown gene and ERR1204063.contigs.RAST.CDS.1487